One subsystem of EMBL GEMs Desulfobacca acetoxidans DSM 11109, a genome-scale metabolic model of Desulfobacca acetoxidans DSM 11109: 5 reactions and 10 genes.
The model file names no subsystems; reactions are grouped by the subsystem or pathway that their identifiers have in BiGG, VMH, KEGG or MetaCyc, so a group may be only a fragment of its pathway.

reaction | equation | compartment | EC | gene rule | PMID
Alanine racemase | L-Alanine ⇌ D-Alanine | cytosol | 5.1.1.1 | WP_052301868.1 | -
L-alanine transaminase | 2-Oxoglutarate + L-Alanine ⇌ L-Glutamate + Pyruvate | cytosol | 2.6.1.2 | WP_013706969.1 or WP_013707121.1 | -
Aspartate transaminase | 2-Oxoglutarate + L-Aspartate ⇌ L-Glutamate + Oxaloacetate | cytosol | 2.6.1.1 | WP_013705384.1 or WP_013707204.1 or WP_013707423.1 or WP_083800327.1 | -
E L-alanine-alpha-keto acid aminotransferase | L-Alanine + Oxaloacetate ⇌ L-Aspartate + Pyruvate | cytosol | 2.6.1.12 | WP_013706246.1 | -
Asparagine synthase (glutamine-hydrolysing) | L-Aspartate + ATP + L-Glutamine + H2O → AMP + L-Asparagine + L-Glutamate + H+ + Diphosphate | cytosol | 6.3.5.4 | WP_013705915.1 or WP_013706304.1 | -

Genes: WP_052301868.1, WP_013706969.1, WP_013707121.1, WP_013705915.1, WP_013706304.1, WP_013705384.1, WP_013707204.1, WP_013707423.1, WP_083800327.1, WP_013706246.1

Subsystem: Alanine and Aspartate Metabolism